# Cell wall organisation > cellulose > cellulose synthase complex (CSC) > CSC assembly

Organism: Vanilla planifolia
Source: MapMan bin assignment (PLAZA 5.0)

Cell wall organisation > cellulose > cellulose synthase complex (CSC) > CSC assembly > regulatory protein (STELLO) (2):
- HPP92_010728
- HPP92_012091

Identifier: 21.1.1.2
Parent bin: Cell wall organisation > cellulose > cellulose synthase complex (CSC)
Child terms with annotated genes: Cell wall organisation > cellulose > cellulose synthase complex (CSC) > CSC assembly > regulatory protein (STELLO) (2)
